Path2Models BMID000000140835: Alanine, aspartate and glutamate metabolism
Organism: Zea mays
29 reactions and 45 genes.
The model assigns no subsystems; reactions are grouped by the KEGG pathway of their KEGG reaction, so a group may be only a fragment of its pathway. Arrows are two-way because the pipeline did not curate directions.

1. 5-phosphoribosylamine:diphosphate phospho-alpha-D-ribosyltransferase (glutamate-amidating) (MNXR55597_i), EC 2.4.2.14
   H2O + L-glutamine zwitterion + 5-phosphoribosyl diphosphate ⇌ diphosphate(3-) + 5-phosphonato-D-ribosylaminium(1-) + L-glutamate  (intracellular)
   Genes: LOC100281060

2. hydrogen-carbonate:L-glutamine amido-ligase (ADP-forming, carbamate-phosphorylating) (MNXR33037_i), EC 6.3.5.5
   H2O + 2 ATP + L-glutamine zwitterion + bicarbonate ⇌ 2 H(+) + carbamoyl phosphate(2-) + 2 ADP + L-glutamate + phosphate  (intracellular)
   Genes: LOC100193467 or LOC100273931

3. carbamoyl-phosphate:L-aspartate carbamoyltransferase (MNXR856_i), EC 2.1.3.2
   H(+) + N-carbamoyl-L-aspartate(2-) + phosphate ⇌ carbamoyl phosphate(2-) + L-aspartate(1-)  (intracellular)
   Genes: LOC100282373 or LOC100282482

4. IMP:L-aspartate ligase (GDP-forming) (MNXR54990_i), EC 6.3.4.4
   H(+) + IMP(2-) + L-aspartate(1-) + GTP ⇌ 2 H(+) + GDP(2-) + N(6)-(1,2-dicarboxylatoethyl)-AMP(4-) + phosphate  (intracellular)
   Genes: LOC542334

5. N6-(1,2-dicarboxyethyl)AMP AMP-lyase (fumarate-forming) (MNXR514_i), EC 4.3.2.2
   AMP + fumarate(2-) ⇌ N(6)-(1,2-dicarboxylatoethyl)-AMP(4-)  (intracellular)
   Genes: LOC100217081

6. L-aspartate:L-glutamine amido-ligase (AMP-forming) (MNXR33036_i), EC 6.3.5.4
   H2O + ATP + L-glutamine zwitterion + L-aspartate(1-) ⇌ H(+) + diphosphate(3-) + AMP + L-asparagine zwitterion + L-glutamate  (intracellular)
   Genes: LOC100192349 or LOC100192350 or LOC100192351 or LOC100192349 or LOC542435

7. L-aspartate:ammonia ligase (AMP-forming) (MNXR844_i), EC 6.3.1.1, 6.3.5.4
   H(+) + diphosphate(3-) + AMP + L-asparagine zwitterion ⇌ NH4(+) + ATP + L-aspartate(1-)  (intracellular)
   Genes: LOC100192349 or LOC100192350 or LOC100192351 or LOC100192349 or LOC542435

8. L-Aspartic acid:oxygen oxidoreductase (deaminating) (MNXR863_i), EC 1.4.3.15, 1.4.3.16, 1.4.3.2
   H2O + dioxygen + L-aspartate(1-) ⇌ NH4(+) + hydrogen peroxide + oxaloacetate  (intracellular)
   Genes: LOC100279867

9. 2-oxosuccinamate amidohydrolase (MNXR5695_i), EC 3.5.1.-, 3.5.1.3
   H2O + 2-oxosuccinamate ⇌ NH4(+) + oxaloacetate  (intracellular)
   Genes: LOC100279870 or LOC100280276

10. L-glutamate:NAD+ oxidoreductase (deaminating) (MNXR32818_i), EC 1.4.1.2, 1.4.1.3, 1.4.1.4
   H2O + NAD(+) + L-glutamate ⇌ H(+) + NADH(2-) + NH4(+) + 2-oxoglutarate  (intracellular)
   Genes: LOC100193614 or LOC542220 or LOC542220 or LOC100502380 or LOC100282625

11. L-Aspartate:2-oxoglutarate aminotransferase (MNXR32641_i), EC 2.6.1.1
   oxaloacetate + L-glutamate ⇌ 2-oxoglutarate + L-aspartate(1-)  (intracellular)
   Genes: LOC100273311 or LOC100274119 or LOC100282625 or LOC100216685 or LOC100280822 or LOC100282849 or LOC100284842

12. L-Alanine:2-oxoglutarate aminotransferase (MNXR32635_i), EC 2.6.1.2
   pyruvate + L-glutamate ⇌ 2-oxoglutarate + L-alanine zwitterion  (intracellular)
   Genes: LOC100216685 or LOC100280822 or LOC100282849 or LOC100284842 or LOC100279249 or LOC100281949 or LOC100384690 or LOC100279249 or LOC100273311 or LOC100274119 or LOC100282625

13. L-Glutamate:NADP+ oxidoreductase (deaminating) (MNXR33333_i), EC 1.4.1.13, 1.4.1.2, 1.4.1.3, 1.4.1.4
   H2O + NADP(+) + L-glutamate ⇌ H(+) + NH4(+) + 2-oxoglutarate + NADPH  (intracellular)
   Genes: LOC100193614 or LOC542220 or LOC542220 or LOC100502380 or LOC100282625

14. 2-oxoglutaramate amidohydrolase (MNXR5476_i), EC 3.5.1.-, 3.5.1.111, 3.5.1.3, 3.5.1.36
   H2O + 2-oxoglutaramate ⇌ NH4(+) + 2-oxoglutarate  (intracellular)
   Genes: LOC100279870 or LOC100280276

15. 4-aminobutanoate:2-oxoglutarate aminotransferase (MNXR30569_i), EC 2.6.1.19
   4-oxobutanoate + L-glutamate ⇌ 4-aminobutanoate + 2-oxoglutarate  (intracellular)
   Genes: LOC100282236 or LOC100286148

16. L-glutamate 1-carboxy-lyase (4-aminobutanoate-forming) (MNXR31600_i), EC 4.1.1.15, 4.1.1.19
   H(+) + L-glutamate ⇌ CO(2) + 4-aminobutanoate  (intracellular)
   Genes: LOC100191549 or 100192055 or LOC100273302 or LOC100284394 or LOC100284551 or LOC100381655

17. 4-aminobutyrate transaminase (pyruvate dependent) (MNXR22781_i), EC 2.6.1.-, 2.6.1.96
   4-oxobutanoate + L-alanine zwitterion ⇌ 4-aminobutanoate + pyruvate  (intracellular)
   Genes: LOC100282236 or LOC100286148

18. L-Alanine:glyoxylate aminotransferase (MNXR574_i), EC 2.6.1.44
   pyruvate + glycine ⇌ L-alanine zwitterion + glyoxylate  (intracellular)
   Genes: LOC100279249 or LOC100281949 or LOC100284842 or LOC100384690 or LOC100279249 or LOC100216685 or LOC100280822 or LOC100282849

19. L-Alanine:NAD+ oxidoreductase (deaminating) (MNXR621_i), EC 1.4.1.1
   H2O + L-alanine zwitterion + NAD(+) ⇌ H(+) + NADH(2-) + NH4(+) + pyruvate  (intracellular)
   Genes: LOC100216685 or LOC100279249 or LOC100280822 or LOC100281949 or LOC100282849 or LOC100284842 or LOC100384690 or LOC100279249

20. Succinate-semialdehyde:NAD+ oxidoreductase (MNXR4909_i), EC 1.2.1.16, 1.2.1.24
   2 H(+) + NADH(2-) + succinate(2-) ⇌ 4-oxobutanoate + H2O + NAD(+)  (intracellular)
   Genes: LOC100280779 or LOC100284047

21. L-glutamate:NAD+ oxidoreductase (transaminating) (MNXR31608_i), EC 1.4.1.14
   H(+) + NADH(2-) + 2-oxoglutarate + L-glutamine zwitterion ⇌ NAD(+) + 2 L-glutamate  (intracellular)
   Genes: LOC100193614 or LOC100282625 or LOC100502380 or LOC542220 or LOC542220

22. L-Glutamate:ammonia ligase (ADP-forming) (MNXR32767_i), EC 6.3.1.2
   H(+) + L-glutamine zwitterion + ADP + phosphate ⇌ NH4(+) + ATP + L-glutamate  (intracellular)
   Genes: LOC542401 or LOC542214 or LOC542215 or LOC542400 or LOC542401 or LOC542520 or LOC542746

23. L-Glutamine amidohydrolase (MNXR32746_i), EC 1.4.1.13, 1.4.7.1, 3.5.1.2, 3.5.1.38, 4.3.3.6, 6.3.5.4, 6.3.5.5
   H2O + L-glutamine zwitterion ⇌ NH4(+) + L-glutamate  (intracellular)
   Genes: LOC542401 or LOC542214 or LOC542215 or LOC542400 or LOC542401 or LOC542520 or LOC542746

24. L-Glutamate:NADP+ oxidoreductase (transaminating) (MNXR31609_i), EC 1.4.1.13
   H(+) + 2-oxoglutarate + L-glutamine zwitterion + NADPH ⇌ NADP(+) + 2 L-glutamate  (intracellular)
   Genes: LOC100193614 or LOC100282625 or LOC100502380 or LOC542220 or LOC542220

25. Succinate-semialdehyde:NADP+ oxidoreductase (MNXR4910_i), EC 1.2.1.16, 1.2.1.79
   2 H(+) + succinate(2-) + NADPH ⇌ 4-oxobutanoate + H2O + NADP(+)  (intracellular)
   Genes: LOC100280779 or LOC100284047

26. L-Asparagine amidohydrolase (MNXR842_i), EC 3.5.1.1, 3.5.1.38, 3.5.5.4
   NH4(+) + L-aspartate(1-) ⇌ L-asparagine zwitterion + H2O  (intracellular)
   Genes: LOC100192349 or LOC100192350 or LOC100192351 or LOC100192349 or LOC542435

27. L-alanine:oxaloacetate aminotransferase (MNXR14595_i), EC 2.6.1.12
   pyruvate + L-aspartate(1-) ⇌ L-alanine zwitterion + oxaloacetate  (intracellular)
   Genes: LOC100216685 or LOC100279249 or LOC100280822 or LOC100281949 or LOC100282849 or LOC100284842 or LOC100384690 or LOC100279249

28. L-Citrulline:L-aspartate ligase (AMP-forming) (MNXR783_i), EC 6.3.4.5
   H(+) + diphosphate(3-) + AMP + (N(omega)-L-arginino)succinate(1-) ⇌ L-citrulline zwitterion + ATP + L-aspartate(1-)  (intracellular)
   Genes: LOC100274106

29. 2-(Nomega-L-arginino)succinate arginine-lyase (fumarate-forming) (MNXR782_i), EC 4.3.2.1
   L-argininium(1+) + fumarate(2-) ⇌ (N(omega)-L-arginino)succinate(1-)  (intracellular)
   Genes: LOC100191977